Pathway: Nicotinate and nicotinamide metabolism - Hemitrygon akajei (red stingray)
KEGG pathway haka00760
Organism: Hemitrygon akajei (red stingray) (Eukaryotes > Animals > other Vertebrates > Cartilaginous fishes)
Projected from a reference pathway through KEGG orthologs, so not all of it need apply to this organism.
Class: Metabolism > Metabolism of cofactors and vitamins

## NAD biosynthesis, aspartate => quinolinate => NAD (module M00115, partly present)
1) L-Aspartate => Iminoaspartate. L-Aspartate + NAD+ <=> Iminoaspartate + NADH + H+ (R07410, EC 1.4.1.21). Catalysed by aspartate dehydrogenase: aspdh (140736069). Alternatively: L-Aspartate + NADP+ <=> Iminoaspartate + NADPH + H+ (R07407, EC 1.4.1.21). Catalysed by aspartate dehydrogenase: aspdh.
2) Iminoaspartate => Quinolinate. Reaction R04292. No gene is listed for this step.
3) Quinolinate => Nicotinate D-ribonucleotide. Nicotinate D-ribonucleotide + Diphosphate + CO2 <=> Quinolinate + 5-Phospho-alpha-D-ribose 1-diphosphate (R03348, EC 2.4.2.19). Catalysed by nicotinate-nucleotide pyrophosphorylase (carboxylating): 140719365.
4) Nicotinate D-ribonucleotide <=> Deamino-NAD+. ATP + Nicotinate D-ribonucleotide <=> Diphosphate + Deamino-NAD+ (R03005, EC 2.7.7.1, 2.7.7.18). Catalysed by nicotinamide mononucleotide adenylyltransferase: nmnat1 (140718447), nmnat2 (140737101).
5) Deamino-NAD+ => NAD+. ATP + Deamino-NAD+ + L-Glutamine + H2O <=> AMP + Diphosphate + NAD+ + L-Glutamate (R00257, EC 6.3.5.1). Catalysed by NAD+ synthase (glutamine-hydrolysing): 140729696.

## Further reactions
- Nicotinate D-ribonucleotide => Nicotinate D-ribonucleoside. Nicotinate D-ribonucleotide + H2O <=> Nicotinate D-ribonucleoside + Orthophosphate (R03346, EC 3.1.3.5). Catalysed by 5'-nucleotidase: 140729559, 140733538, 140735330.
- Nicotinate D-ribonucleoside <=> Nicotinate. Nicotinate D-ribonucleoside + Orthophosphate <=> Nicotinate + alpha-D-Ribose 1-phosphate + H+ (R02295, EC 2.4.2.1). Catalysed by purine-nucleoside phosphorylase: 140716476, pnp4a (140736229).
- Nicotinate D-ribonucleoside => Nicotinate D-ribonucleotide. Nicotinate D-ribonucleotide + ADP <=> Nicotinate D-ribonucleoside + ATP (R03347, EC 2.7.1.173). Catalysed by nicotinamide/nicotinate riboside kinase: mibp (140739976), 140740646.
- Deamino-NAD+ => Nicotinate D-ribonucleotide. Deamino-NAD+ + H2O <=> AMP + Nicotinate D-ribonucleotide (R03004, EC 3.6.1.22). Catalysed by NAD+ diphosphatase: nudt13 (140714297), nudt12 (140739665).
- NAD+ => Nicotinamide. NAD+ + H2O <=> Nicotinamide + ADP-ribose (R00102, EC 3.2.2.6). Catalysed by NAD(+) hydrolase SARM1: sarm1 (140731569).
- NAD+ => Nicotinamide D-ribonucleotide. NAD+ + H2O <=> AMP + Nicotinamide D-ribonucleotide (R00103, EC 3.6.1.22). Catalysed by NAD+ diphosphatase: nudt13, nudt12.
- Nicotinamide D-ribonucleotide <=> NAD+. ATP + Nicotinamide D-ribonucleotide <=> Diphosphate + NAD+ (R00137, EC 2.7.7.1, 2.7.7.18). Catalysed by nicotinamide mononucleotide adenylyltransferase: nmnat1, nmnat2.
- NAD+ => Nicotinamide. NAD+ + Histone N6-acetyl-L-lysine + H2O <=> Nicotinamide + Histone-L-lysine + O-Acetyl-ADP-ribose + H+ (R10633, EC 2.3.1.286). Catalysed by NAD-dependent protein deacetylase sirtuin 1: sirt1 (140715273); NAD-dependent protein deacetylase sirtuin 2: sirt2 (140737382); NAD-dependent protein deacetylase sirtuin 3: sirt3 (140729781); NAD-dependent protein deacetylase sirtuin 5: sirt5 (140713606); NAD-dependent protein deacetylase sirtuin 6: sirt6 (140740025); NAD-dependent protein deacetylase sirtuin 7: sirt7 (140714711).
- NAD+ => Nicotinamide. NAD+ + Protein N6-acetyl-L-lysine + H2O <=> Nicotinamide + Protein lysine + O-Acetyl-ADP-ribose + H+ (R10634, EC 2.3.1.286). Catalysed by NAD-dependent protein deacetylase sirtuin 1: sirt1; NAD-dependent protein deacetylase sirtuin 2: sirt2; NAD-dependent protein deacetylase sirtuin 3: sirt3; NAD-dependent protein deacetylase sirtuin 5: sirt5; NAD-dependent protein deacetylase sirtuin 6: sirt6; NAD-dependent protein deacetylase sirtuin 7: sirt7.
- NAD+ <=> NADP+. NADPH + NAD+ + H+ <=> NADP+ + NADH + H+ (R13176, EC 7.1.1.1). Catalysed by proton-translocating NAD(P)+ transhydrogenase: 140718863.
- Nicotinamide D-ribonucleotide <=> Nicotinamide. Nicotinamide D-ribonucleotide + Diphosphate <=> Nicotinamide + 5-Phospho-alpha-D-ribose 1-diphosphate (R01271, EC 2.4.2.12). Catalysed by nicotinamide phosphoribosyltransferase: nampt1 (140734708), nampt2 (140742153).
- Nicotinamide D-ribonucleotide => Nicotinamide-beta-riboside. Nicotinamide D-ribonucleotide + H2O <=> Nicotinamide-beta-riboside + Orthophosphate (R02323, EC 3.1.3.5). Catalysed by 5'-nucleotidase: 140729559, 140733538, 140735330.
- Nicotinamide-beta-riboside <=> Nicotinamide. Nicotinamide-beta-riboside + Orthophosphate <=> Nicotinamide + alpha-D-Ribose 1-phosphate (R02294, EC 2.4.2.1). Catalysed by purine-nucleoside phosphorylase: 140716476, pnp4a.
- Nicotinamide-beta-riboside => Nicotinamide D-ribonucleotide. ATP + Nicotinamide-beta-riboside <=> ADP + Nicotinamide D-ribonucleotide (R02324, EC 2.7.1.22). Catalysed by nicotinamide/nicotinate riboside kinase: mibp, 140740646.

## Modules complete in this genome
- NAD biosynthesis, tryptophan => quinolinate => NAD (M00912)
